Organism: Corynebacterium diphtheriae NCTC 13129. Proteins placed by automatic annotation (unreviewed entries).

Sub-pathway: betaine aldehyde from choline (cytochrome c reductase route)
Step 1 of 1: choline dehydrogenase (EC 1.1.99.1). Genes: betA (DIP2202, Q6NER5)
  choline + A = betaine aldehyde + AH2 [RHEA:17433]

Pathway: betaine biosynthesis via choline pathway (amine and polyamine biosynthesis) in Corynebacterium diphtheriae NCTC 13129.
